A KEGG organism pathway
Organism: Pleurocapsa sp. PCC 7327 (Prokaryotes > Bacteria > Cyanobacteriota > Pleurocapsa)
Derived from the reference map by orthology, which does not show that the pathway is active here.

Reaction sequence 1 (genes listed for only part of it):
Step 1: L-Tyrosine <=> 3-(4-Hydroxyphenyl)pyruvate. L-Tyrosine + 2-Oxoglutarate <=> 3-(4-Hydroxyphenyl)pyruvate + L-Glutamate (R00734, EC 2.6.1.1, 2.6.1.9). Catalysed by aspartate aminotransferase: Ple7327_3844, Ple7327_0425; histidinol-phosphate aminotransferase: Ple7327_4575.
Step 2: 3-(4-Hydroxyphenyl)pyruvate => Homogentisate. 3-(4-Hydroxyphenyl)pyruvate + Oxygen <=> Homogentisate + CO2 (R02521, EC 1.13.11.27). Catalysed by 4-hydroxyphenylpyruvate dioxygenase: Ple7327_0420.
Step 3: Homogentisate => 4-Maleylacetoacetate. Homogentisate + Oxygen <=> 4-Maleylacetoacetate (R02519, EC 1.13.11.5). Catalysed by homogentisate 1,2-dioxygenase: Ple7327_0419.
Step 4: 4-Maleylacetoacetate => 4-Fumarylacetoacetate. Reaction R03181. No gene is listed for this step.
Step 5: 4-Fumarylacetoacetate => Acetoacetate + Fumarate. Acetoacetate + Fumarate <=> 4-Fumarylacetoacetate + H2O (R01364, EC 3.7.1.2). Catalysed by fumarylacetoacetase: Ple7327_0424.

Further reactions:
  3,4-Dihydroxyphenylacetaldehyde => 3,4-Dihydroxyphenylacetate. 3,4-Dihydroxyphenylacetaldehyde + NAD+ + H2O <=> 3,4-Dihydroxyphenylacetate + NADH + H+ (R03300, EC 1.2.1.39). Catalysed by phenylacetaldehyde dehydrogenase: Ple7327_0161.
  Tyramine => 4-Hydroxyphenylacetaldehyde. Tyramine + H2O + Oxygen <=> 4-Hydroxyphenylacetaldehyde + Ammonia + Hydrogen peroxide (R02382, EC 1.4.3.4). Catalysed by monoamine oxidase: Ple7327_2725.
  4-Hydroxyphenylacetaldehyde <=> 4-Hydroxyphenylacetate. 4-Hydroxyphenylacetaldehyde + NAD+ + H2O <=> 4-Hydroxyphenylacetate + NADH + H+ (R02695, EC 1.2.1.39). Catalysed by phenylacetaldehyde dehydrogenase: Ple7327_0161.
  3-(4-Hydroxyphenyl)pyruvate <=> 2-Hydroxy-3-(4-hydroxyphenyl)propenoate (R03342, EC 5.3.2.1). Catalysed by phenylpyruvate tautomerase: Ple7327_2175.
  Succinate semialdehyde => Succinate. Succinate semialdehyde + NAD+ + H2O <=> Succinate + NADH + H+ (R00713, EC 1.2.1.16). Catalysed by succinate-semialdehyde dehydrogenase / glutarate-semialdehyde dehydrogenase: Ple7327_4244.
  Succinate semialdehyde => Succinate. Succinate semialdehyde + NADP+ + H2O <=> Succinate + NADPH + H+ (R00714, EC 1.2.1.16, 1.2.1.79). Catalysed by succinate-semialdehyde dehydrogenase / glutarate-semialdehyde dehydrogenase: Ple7327_4244.
  Dopamine => 3,4-Dihydroxyphenylacetaldehyde. Dopamine + H2O + Oxygen <=> 3,4-Dihydroxyphenylacetaldehyde + Ammonia + Hydrogen peroxide (R04300, EC 1.4.3.4). Catalysed by monoamine oxidase: Ple7327_2725.
  3-Methoxytyramine => 3-Methoxy-4-hydroxyphenylacetaldehyde. 3-Methoxytyramine + H2O + Oxygen <=> 3-Methoxy-4-hydroxyphenylacetaldehyde + Hydrogen peroxide + Ammonia (R04890, EC 1.4.3.4). Catalysed by monoamine oxidase: Ple7327_2725.
  L-Noradrenaline => 3,4-Dihydroxymandelaldehyde. L-Noradrenaline + H2O + Oxygen <=> 3,4-Dihydroxymandelaldehyde + Ammonia + Hydrogen peroxide (R02532, EC 1.4.3.4). Catalysed by monoamine oxidase: Ple7327_2725.
  L-Normetanephrine => 3-Methoxy-4-hydroxyphenylglycolaldehyde. L-Normetanephrine + H2O + Oxygen <=> 3-Methoxy-4-hydroxyphenylglycolaldehyde + Ammonia + Hydrogen peroxide (R04893, EC 1.4.3.4). Catalysed by monoamine oxidase: Ple7327_2725.
  L-Adrenaline => 3,4-Dihydroxymandelaldehyde. L-Adrenaline + H2O + Oxygen <=> 3,4-Dihydroxymandelaldehyde + Methylamine + Hydrogen peroxide (R02919, EC 1.4.3.4). Catalysed by monoamine oxidase: Ple7327_2725.
  L-Metanephrine => 3-Methoxy-4-hydroxyphenylglycolaldehyde. L-Metanephrine + H2O + Oxygen <=> 3-Methoxy-4-hydroxyphenylglycolaldehyde + Hydrogen peroxide + Methylamine (R04894, EC 1.4.3.4). Catalysed by monoamine oxidase: Ple7327_2725.
  3,4-Dihydroxyphenylethyleneglycol <=> 3,4-Dihydroxymandelaldehyde. 3,4-Dihydroxyphenylethyleneglycol + NAD+ <=> 3,4-Dihydroxymandelaldehyde + NADH + H+ (R04880, EC 1.1.1.1). Catalysed by acetaldehyde dehydrogenase / alcohol dehydrogenase: Ple7327_1659; alcohol dehydrogenase, propanol-preferring: Ple7327_4402.

This pathway is Tyrosine metabolism - Pleurocapsa sp. PCC 7327.
KEGG pathway plp00350
Class: Metabolism > Amino acid metabolism
